Organism: Streptomyces marianii. Proteins placed by automatic annotation (unreviewed entries).

Member: trehalose-phosphatase (EC 3.1.3.12). Genes: otsB (FEF34_21060, A0A5R9E5E4)
  alpha,alpha-trehalose 6-phosphate + H2O = alpha,alpha-trehalose + phosphate [RHEA:23420]
Other members. Genes: treZ (FEF34_07980, A0A5R9EDN1)

Pathway: trehalose biosynthesis (glycan biosynthesis) in Streptomyces marianii.
